A KEGG organism pathway
Organism: Uncinocarpus reesii (Eukaryotes > Fungi > Ascomycetes > Eurotiomycetes)
Derived from the reference map by orthology, which does not show that the pathway is active here.

[Reactions]
D-Glucuronate <=> L-Gulonate. L-Gulonate + NADP+ <=> D-Glucuronate + NADPH + H+ (R01481, EC 1.1.1.2). Catalysed by alcohol dehydrogenase (NADP+): UREG_02137, UREG_03469.
myo-Inositol => D-Glucuronate. myo-Inositol + Oxygen <=> D-Glucuronate + H2O (R01184, EC 1.13.99.1). Catalysed by inositol oxygenase: UREG_01615, UREG_04272.
D-Glucuronolactone <=> D-Glucarate. D-Glucuronolactone + NAD+ + 2 H2O <=> D-Glucarate + NADH + H+ (R02957, EC 1.2.1.3). Catalysed by aldehyde dehydrogenase (NAD+): UREG_02786, UREG_04597, UREG_04722.
2,5-Dioxopentanoate <=> 2-Oxoglutarate. 2,5-Dioxopentanoate + NADP+ + H2O <=> 2-Oxoglutarate + NADPH + H+ (R00264, EC 1.2.1.3). Catalysed by aldehyde dehydrogenase (NAD+): UREG_02786, UREG_04597, UREG_04722.
D-Arabinono-1,4-lactone => Dehydro-D-arabinono-1,4-lactone. D-Arabinono-1,4-lactone + Oxygen <=> Dehydro-D-arabinono-1,4-lactone + Hydrogen peroxide (R02715, EC 1.1.3.37). Catalysed by D-arabinono-1,4-lactone oxidase: UREG_07129.

Name of this pathway: Ascorbate and aldarate metabolism - Uncinocarpus reesii
KEGG pathway ure00053
Class: Metabolism > Carbohydrate metabolism
